MapMan bin: Protein modification > lipidation > glycophosphatidylinositol (GPI) anchor addition > GPI pre-assembly > mannosyltransferase-III (PIG-B)
Species: Fragaria vesca
Database: MapMan bin assignment (PLAZA 5.0)
Identifier: 18.3.4.1.5
Parent bin: Protein modification > lipidation > glycophosphatidylinositol (GPI) anchor addition > GPI pre-assembly

Genes assigned to this bin (1):
- FvH4_4g09660
